EMBL GEMs Shewanella sediminis HAW EB3: Methylglyoxal Metabolism
Organism: Shewanella sediminis HAW EB3
4 reactions and 6 genes.
The model file names no subsystems; reactions are grouped by the subsystem or pathway that their identifiers have in BiGG, VMH, KEGG or MetaCyc, so a group may be only a fragment of its pathway.

1. Methylglyoxal synthase (MGSA), EC 4.2.3.3
   Dihydroxyacetone phosphate -> Methylglyoxal + Phosphate  (cytosol)
   Genes: WP_012142423.1 (can also be spontaneous)

2. Aldose reductase (methylglyoxal) (ALR2), EC 1.1.1.-
   H+ + Methylglyoxal + NADPH -> Acetol + NADP+  (cytosol)
   Genes: WP_012141202.1

3. Lactoylglutathione lyase (LGTHL), EC 4.4.1.5
   Reduced glutathione + Methylglyoxal -> (R)-S-Lactoylglutathione  (cytosol)
   Genes: WP_012142381.1 or WP_012143047.1

4. Hydroxyacylglutathione hydrolase (GLYOX), EC 3.1.2.6
   H2O + (R)-S-Lactoylglutathione -> Reduced glutathione + H+ + D-Lactate  (cytosol)
   Genes: WP_012142333.1 or WP_012144107.1